Organism: Schwartzia succinivorans DSM 10502. Proteins placed by automatic annotation (unreviewed entries).

Sub-pathway: 4-methyl-5-(2-phosphoethyl)-thiazole from 5-(2-hydroxyethyl)-4-methylthiazole
Step 1 of 1: hydroxyethylthiazole kinase (EC 2.7.1.50). Genes: thiM (SAMN02745190_00735, A0A1M4UPL9)
  5-(2-hydroxyethyl)-4-methylthiazole + ATP = 4-methyl-5-(2-phosphooxyethyl)-thiazole + ADP + H(+) [RHEA:24212]

Sub-pathway: thiamine phosphate from 4-amino-2-methyl-5-diphosphomethylpyrimidine and 4-methyl-5-(2-phosphoethyl)-thiazole
Step 1 of 1: thiamine phosphate synthase (EC 2.5.1.3). Genes: thiE (SAMN02745190_00737, A0A1M4UPI2)
  2-[(2R,5Z)-2-carboxy-4-methylthiazol-5(2H)-ylidene]ethyl phosphate + 4-amino-2-methyl-5-(diphosphooxymethyl)pyrimidine + 2 H(+) = thiamine phosphate + CO2 + diphosphate [RHEA:47844]
  4-methyl-5-(2-phosphooxyethyl)-thiazole + 4-amino-2-methyl-5-(diphosphooxymethyl)pyrimidine + H(+) = thiamine phosphate + diphosphate [RHEA:22328]
  2-(2-carboxy-4-methylthiazol-5-yl)ethyl phosphate + 4-amino-2-methyl-5-(diphosphooxymethyl)pyrimidine + 2 H(+) = thiamine phosphate + CO2 + diphosphate [RHEA:47848]

Not placed at a step:
Member: phosphomethylpyrimidine synthase (EC 4.1.99.17). Genes: thiC (SAMN02745190_00548, A0A1M4TNZ1)
  5-amino-1-(5-phospho-beta-D-ribosyl)imidazole + S-adenosyl-L-methionine = 4-amino-2-methyl-5-(phosphooxymethyl)pyrimidine + CO + 5'-deoxyadenosine + formate + L-methionine + 3 H(+) [RHEA:24840]

Pathway: thiamine diphosphate biosynthesis (cofactor biosynthesis) in Schwartzia succinivorans DSM 10502.
